Pathway: Lysine biosynthesis - Campylobacter devanensis
KEGG pathway cdev00300
Organism: Campylobacter devanensis (Prokaryotes > Bacteria > Campylobacterota > Campylobacter)
Genes are placed on KEGG's reference pathway by orthology. The organism may not use every step.
Class: Metabolism > Amino acid metabolism

[Lysine biosynthesis, succinyl-DAP pathway, aspartate => lysine (module M00016, complete in this genome)]
1) L-Aspartate => 4-Phospho-L-aspartate. ATP + L-Aspartate <=> ADP + 4-Phospho-L-aspartate (R00480, EC 2.7.2.4). Catalysed by aspartate kinase: lysC (CIGN_0758).
2) 4-Phospho-L-aspartate => L-Aspartate 4-semialdehyde. L-Aspartate 4-semialdehyde + Orthophosphate + NADP+ <=> 4-Phospho-L-aspartate + NADPH + H+ (R02291, EC 1.2.1.11). Catalysed by aspartate-semialdehyde dehydrogenase: asd (CIGN_1417).
3) L-Aspartate 4-semialdehyde => (2S,4S)-4-Hydroxy-2,3,4,5-tetrahydrodipicolinate. L-Aspartate 4-semialdehyde + Pyruvate <=> (2S,4S)-4-Hydroxy-2,3,4,5-tetrahydrodipicolinate + H2O (R10147, EC 4.3.3.7). Catalysed by 4-hydroxy-tetrahydrodipicolinate synthase: dapA (CIGN_0739).
4) (2S,4S)-4-Hydroxy-2,3,4,5-tetrahydrodipicolinate => 2,3,4,5-Tetrahydrodipicolinate. 2,3,4,5-Tetrahydrodipicolinate + NAD+ + H2O <=> (2S,4S)-4-Hydroxy-2,3,4,5-tetrahydrodipicolinate + NADH + H+ (R04198, EC 1.17.1.8). Catalysed by 4-hydroxy-tetrahydrodipicolinate reductase: dapB (CIGN_0368). Alternatively: 2,3,4,5-Tetrahydrodipicolinate + NADP+ + H2O <=> (2S,4S)-4-Hydroxy-2,3,4,5-tetrahydrodipicolinate + NADPH + H+ (R04199, EC 1.17.1.8). Catalysed by 4-hydroxy-tetrahydrodipicolinate reductase: dapB.
5) 2,3,4,5-Tetrahydrodipicolinate => N-Succinyl-2-L-amino-6-oxoheptanedioate. Succinyl-CoA + 2,3,4,5-Tetrahydrodipicolinate + H2O <=> CoA + N-Succinyl-2-L-amino-6-oxoheptanedioate (R04365, EC 2.3.1.117). Catalysed by 2,3,4,5-tetrahydropyridine-2,6-dicarboxylate N-succinyltransferase: dapD (CIGN_0417).
6) N-Succinyl-2-L-amino-6-oxoheptanedioate <=> N-Succinyl-LL-2,6-diaminoheptanedioate. N-Succinyl-LL-2,6-diaminoheptanedioate + 2-Oxoglutarate <=> N-Succinyl-2-L-amino-6-oxoheptanedioate + L-Glutamate (R04475, EC 2.6.1.17). Catalysed by acetylornithine/N-succinyldiaminopimelate aminotransferase: argD (CIGN_0838).
7) N-Succinyl-LL-2,6-diaminoheptanedioate => LL-2,6-Diaminoheptanedioate. N-Succinyl-LL-2,6-diaminoheptanedioate + H2O <=> Succinate + LL-2,6-Diaminoheptanedioate (R02734, EC 3.5.1.18). Catalysed by succinyl-diaminopimelate desuccinylase: dapE (CIGN_1000).
8) LL-2,6-Diaminoheptanedioate <=> meso-2,6-Diaminoheptanedioate (R02735, EC 5.1.1.7). Catalysed by diaminopimelate epimerase: dapF (CIGN_1502).
9) meso-2,6-Diaminoheptanedioate => L-Lysine. meso-2,6-Diaminoheptanedioate <=> L-Lysine + CO2 (R00451, EC 4.1.1.20). Catalysed by diaminopimelate decarboxylase: lysA (CIGN_1248).

[Further reactions]
meso-2,6-Diaminoheptanedioate => UDP-N-acetylmuramoyl-L-alanyl-gamma-D-glutamyl-meso-2,6-diaminopimelate. ATP + UDP-N-acetylmuramoyl-L-alanyl-D-glutamate + meso-2,6-Diaminoheptanedioate <=> ADP + Orthophosphate + UDP-N-acetylmuramoyl-L-alanyl-gamma-D-glutamyl-meso-2,6-diaminopimelate (R02788, EC 6.3.2.13). Catalysed by UDP-N-acetylmuramoyl-L-alanyl-D-glutamate--2,6-diaminopimelate ligase: murE (CIGN_1548).
UDP-N-acetylmuramoyl-L-alanyl-gamma-D-glutamyl-meso-2,6-diaminopimelate => UDP-N-acetylmuramoyl-L-alanyl-D-glutamyl-6-carboxy-L-lysyl-D-alanyl-D-alanine. ATP + UDP-N-acetylmuramoyl-L-alanyl-gamma-D-glutamyl-meso-2,6-diaminopimelate + D-Alanyl-D-alanine <=> ADP + Orthophosphate + UDP-N-acetylmuramoyl-L-alanyl-D-glutamyl-6-carboxy-L-lysyl-D-alanyl-D-alanine (R04617, EC 6.3.2.10). Catalysed by UDP-N-acetylmuramoyl-tripeptide--D-alanyl-D-alanine ligase: murF (CIGN_0967).
L-Homoserine <=> L-Aspartate 4-semialdehyde. L-Homoserine + NAD+ <=> L-Aspartate 4-semialdehyde + NADH + H+ (R01773, EC 1.1.1.3). Catalysed by homoserine dehydrogenase: hom (CIGN_0364).
L-Homoserine <=> L-Aspartate 4-semialdehyde. L-Homoserine + NADP+ <=> L-Aspartate 4-semialdehyde + NADPH + H+ (R01775, EC 1.1.1.3). Catalysed by homoserine dehydrogenase: hom.

[Modules complete in this genome]
Lysine biosynthesis, succinyl-DAP pathway, aspartate => lysine (M00016)
